Cell wall organisation > lignin > monolignol biosynthesis > Cyt-P450 hydroxylase electron supply
Salvia bowleyana, MapMan bin assignment (PLAZA 5.0)

Identifier: 21.6.1.10
Parent bin: Cell wall organisation > lignin > monolignol biosynthesis
Child terms with annotated genes: Cell wall organisation > lignin > monolignol biosynthesis > Cyt-P450 hydroxylase electron supply > NADPH:cytochrome P450 reductase (CPR) (2)

Cell wall organisation > lignin > monolignol biosynthesis > Cyt-P450 hydroxylase electron supply > NADPH:cytochrome P450 reductase (CPR) (2):
- SalBow1G6327
- SalBow6G4447
